Pyrimidine metabolism in Heterocephalus glaber
Subsystem of 10181 (GEMsforTrophicLevels), a genome-scale metabolic model of Heterocephalus glaber. It holds 74 reactions and 80 genes.

- ADP + CTP <=> ATP + CDP in the mitochondria. HMR_4030 (EC 2.7.4.6), encoded by ENSHGLG00000001237 or Nme7 or Nme4 or Nme5 or Nme6 or ENSHGLG00000012476 or ENSHGLG00000013537. PMID 132087.
- ADP + dCTP <=> ATP + dCDP in the cytosol. HMR_4670 (EC 2.7.4.6), encoded by ENSHGLG00000001237 or Nme7 or Nme4 or Nme5 or Nme6 or ENSHGLG00000012476 or ENSHGLG00000013537. PMID 11768308, 2546816, 2832402.
- ADP + dCDP <=> ATP + dCMP in the cytosol. HMR_4512 (EC 2.7.4.14), encoded by Cmpk1 or ENSHGLG00000003444. PMID 10462544, 11912132.
- dCMP + H2O => deoxycytidine + Pi in the cytosol. HMR_4510 (EC 3.1.3.5), encoded by ENSHGLG00000001922 or Nt5c2 or Nt5e or Nt5m or Nt5c or Nt5c3a or Acp3 or Nt5c1a or Rbak or ENSHGLG00000015568 or ENSHGLG00000018979. PMID 11690631, 17405878, 6284244, 7999131.
- ATP + deoxycytidine => ADP + dCMP + H+ in the cytosol. HMR_4513 (EC 2.7.1.74), encoded by Dck. PMID 12036920, 1657002, 213049, 8399394, 9342341, 9593124.
- deoxycytidine + H2O => deoxyuridine + NH3 in the cytosol. HMR_4514 (EC 3.5.4.14), encoded by Aicda or Cda.
- deoxyuridine + dGTP => dGDP + dUMP + H+ in the cytosol. HMR_6623 (EC 2.7.1.21), encoded by Tk1. PMID 11812127.
- dUMP + H2O => deoxyuridine + Pi in the cytosol. HMR_4642 (EC 3.1.3.-), encoded by Nt5m or Nt5c.
- 5,10-methylene-THF + dUMP <=> dihydrofolate + dTMP in the cytosol. HMR_4644 (EC 2.1.1.45), encoded by Tyms. PMID 15375535, 15992031, 34155, 3567221, 8621617.
- dTMP + H2O => Pi + thymidine in the cytosol. HMR_4056 (EC 3.1.3.5, 3.1.3.35), encoded by ENSHGLG00000001922 or Nt5c2 or Nt5e or Nt5m or Nt5c or Nt5c3a or Acp3 or Nt5c1a or Rbak or ENSHGLG00000015568 or ENSHGLG00000018979. PMID 14235544, 15262124, 15990964.
- 2-deoxy-D-ribose-1-phosphate + thymine <=> Pi + thymidine in the cytosol. HMR_4485 (EC 2.4.2.1, 2.4.2.4), encoded by ENSHGLG00000003255 or Pnp or Tymp or ENSHGLG00000010318. PMID 15262124, 15990964.
- ADP + dTDP <=> ATP + dTMP in the cytosol. HMR_4637 (EC 2.7.4.12, 2.7.4.9), encoded by Dtymk. PMID 8845311.
- ATP + dUDP => ADP + dUTP in the mitochondria. HMR_4675 (EC 2.7.4.6), encoded by ENSHGLG00000001237 or Nme7 or Nme4 or Nme5 or Nme6 or ENSHGLG00000012476 or ENSHGLG00000013537. PMID 132087.
- dUTP + H2O => dUMP + H+ + PPi in the mitochondria. HMR_4643 (EC 3.6.1.23, 3.6.1.19), encoded by Dut or Itpa. PMID 8631816.
- dUTP + H2O + oxidized thioredoxin <=> thioredoxin + UTP in the mitochondria. HMR_6621 (EC 1.17.4.1), encoded by ((ENSHGLG00000002971 or Rrm2b) and (Rrm1 or ENSHGLG00000016925) and (Rrm2 or ENSHGLG00000007975) and Txn2) or ((ENSHGLG00000002971 or Rrm2b) and (Rrm1 or ENSHGLG00000016925) and (Rrm2 or ENSHGLG00000007975) and LOC101717182). PMID 6997299, 8483833.
- thioredoxin + UTP <=> dUTP + H2O + oxidized thioredoxin in the mitochondria. Ribonucleoside-Diphosphate Reductase (EC 1.17.4.1), no gene assigned. PMID 6997299, 8483833.
- dADP + dTTP <=> dATP + dTDP in the mitochondria. HMR_6615 (EC 2.7.4.6), encoded by ENSHGLG00000001237 or Nme7 or Nme4 or Nme5 or Nme6 or ENSHGLG00000012476 or ENSHGLG00000013537. PMID 3026468.
- dADP + dTDP <=> dATP + dTMP in the mitochondria. HMR_6612 (EC 2.7.4.9), encoded by Dtymk. PMID 8024690.
- dTMP + H2O => Pi + thymidine in the mitochondria. HMR_4484 (EC 3.1.3.5, 3.1.3.35), encoded by ENSHGLG00000001922 or Nt5c2 or Nt5e or Nt5m or Nt5c or Nt5c3a or Acp3 or Nt5c1a or Rbak or ENSHGLG00000015568 or ENSHGLG00000018979. PMID 14235544, 15262124, 15990964.
- ATP + dTMP => ADP + dTDP in the mitochondria. DTMP Kinase in Mitochondria (EC 2.7.4.12, 2.7.4.13, 2.7.4.9), encoded by Dtymk. PMID 17403938.
- dADP + dTTP <=> dATP + dTDP in the nucleus. HMR_6616 (EC 2.7.4.6), encoded by ENSHGLG00000001237 or Nme7 or Nme4 or Nme5 or Nme6 or ENSHGLG00000012476 or ENSHGLG00000013537. PMID 3026468.
- dADP + dTDP <=> dATP + dTMP in the nucleus. HMR_6613 (EC 2.7.4.9), encoded by Dtymk. PMID 8024690.
- 2-methyl-3-oxopropanoate + alanine <=> D-3-amino-isobutanoate + pyruvate in the mitochondria. HMR_3793 (EC 2.6.1.40), encoded by Agxt2. PMID 5773299.
- H+ + NADPH + oxidized thioredoxin => NADP+ + thioredoxin in the cytosol. HMR_3931 (EC 1.8.1.9), encoded by Txnrd1 or Txnrd2. PMID 10462449, 11060283, 15110392.
- ADP + UDP <=> ATP + UMP in the cytosol. HMR_4008 (EC 2.7.4.14, 2.7.4.4), encoded by Cmpk1 or ENSHGLG00000003444. PMID 10462544, 11912132, 132087, 7581800, 8867780.
- H2O + UMP => Pi + uridine in the cytosol. HMR_3970 (EC 3.1.3.5), encoded by ENSHGLG00000001922 or Nt5c2 or Nt5e or Nt5m or Nt5c or Nt5c3a or Nt5c1a or ENSHGLG00000015568 or ENSHGLG00000018979.
- ITP + uridine => H+ + IDP + UMP in the cytosol. HMR_3969 (EC 2.7.1.48), encoded by Uck2 or Uck1.
- Pi + uridine <=> ribose-1-phosphate + uracil in the cytosol. HMR_4579 (EC 2.4.2.3), encoded by Upp2 or ENSHGLG00000009669. PMID 8339277.
- PRPP + uracil => PPi + UMP in the cytosol. HMR_4343 (EC 2.4.2.9), encoded by Uprt.
- H2O + pseudouridine-5-phosphate <=> ribose-5-phosphate + uracil in the cytosol. HMR_7744 (EC 4.2.1.70), encoded by Rpusd4.
- ATP + uridine => ADP + H+ + UMP in the cytosol. HMR_5299 (EC 2.7.1.48), encoded by Uck2 or Uckl1 or Uck1. PMID 11306702, 9923963.
- dUTP + uridine => dUDP + H+ + UMP in the cytosol. HMR_5352 (EC 2.7.1.48), encoded by Uck2 or Uckl1 or Uck1. PMID 11306702, 11494055, 64250, 9923963.
- ADP + dUTP <=> ATP + dUDP in the cytosol. HMR_4673 (EC 2.7.4.6), encoded by ENSHGLG00000001237 or Nme7 or Nme4 or Nme5 or Nme6 or ENSHGLG00000012476 or ENSHGLG00000013537. PMID 132087.
- 2 ATP + glutamine + H2O + HCO3- => 2 ADP + carbamoyl-phosphate + glutamate + 2 H+ + Pi in the cytosol. HMR_4034 (EC 6.3.5.5), encoded by Cad. PMID 2472341, 29209, 8089153.
- H+ + N-carbamoyl-L-aspartate + Pi <=> aspartate + carbamoyl-phosphate in the cytosol. HMR_4050 (EC 2.1.3.2), encoded by Cad. PMID 13319326, 29209.
- H+ + orotidine-5-phosphate => CO2 + UMP in the cytosol. HMR_4036 (EC 4.1.1.23), encoded by Umps. PMID 856170, 8631878, 9042911.
- H2O + UDP => H+ + Pi + UMP in the endoplasmic reticulum. HMR_4059 (EC 3.6.1.5, 3.6.1.6), encoded by Entpd6 or ENSHGLG00000002909 or Entpd4 or Cant1 or ENSHGLG00000011772 or Entpd2 or Entpd3 or Entpd1 or Entpd8. PMID 10858452.
- H2O + UDP => H+ + Pi + UMP in the extracellular. HMR_4060 (EC 3.6.1.5, 3.6.1.6), encoded by Entpd6 or ENSHGLG00000002909 or Entpd4 or Cant1 or ENSHGLG00000011772 or Entpd2 or Entpd3 or Entpd1 or Entpd8. PMID 10858452.
- H2O + UDP-glucose => glucose-1-phosphate + 2 H+ + UMP in the cytosol. HMR_4127 (EC 3.6.1.8, 3.6.1.9, 3.6.1.45), encoded by Enpp3 or ENSHGLG00000015215 or Enpp1. PMID 11579996, 11946484, 12429023, 12846830, 1315502, 2822037, 2848456, 3001038, 4403504, 7532398, 7860751, 8001561.
- CMP + H2O => cytidine + Pi in the cytosol. HMR_4177 (EC 3.1.3.5), encoded by ENSHGLG00000001922 or Nt5c2 or Nt5e or Nt5m or Nt5c or Nt5c3a or Acp3 or Nt5c1a or Rbak or ENSHGLG00000015568 or ENSHGLG00000018979. PMID 7479738.
- cytidine + GTP => CMP + GDP + H+ in the cytosol. HMR_4182 (EC 2.7.1.-), encoded by Nol9 or Fggy or Fam20b or Fn3krp or Fn3k.
- cytidine + H2O => NH3 + uridine in the cytosol. HMR_4580 (EC 3.5.4.5), encoded by Aicda or Cda. PMID 17066440, 17560270, 17640070, 17672864, 18306229.
- cytidine + dUTP => CMP + dUDP + H+ in the cytosol. HMR_4676 (EC 2.7.1.48), encoded by Uck2 or Uckl1 or Uck1. PMID 11306702, 9923963.
- CMP + H2O => cytidine + Pi in the extracellular. HMR_4179 (EC 3.1.3.5), encoded by ENSHGLG00000001922 or Nt5c2 or Nt5e or Nt5m or Nt5c or Nt5c3a or Acp3 or Nt5c1a or Rbak or ENSHGLG00000015568 or ENSHGLG00000018979. PMID 7479738.
- CTP + H2O => CDP + H+ + Pi in the extracellular. HMR_4192 (EC 3.6.1.5), encoded by Entpd3 or Entpd1 or Entpd8. PMID 15652174, 16752921, 17095758.
- CDP + H2O => CMP + H+ + Pi in the extracellular. HMR_4183 (EC 3.6.1.5), encoded by Entpd3 or Entpd1 or Entpd8. PMID 15652174, 16752921, 17095758.
- H+ + PEP + UDP => pyruvate + UTP in the cytosol. HMR_4210 (EC 2.7.1.40), encoded by Pkm or Pklr. PMID 1009117, 7154942.
- dTDP + H+ + PEP <=> dTTP + pyruvate in the cytosol. HMR_6627 (EC 2.7.1.40), encoded by Pkm or Pklr. PMID 8967971, 10585400.
- dADP + dTTP <=> dATP + dTDP in the cytosol. HMR_6614 (EC 2.7.4.6), encoded by ENSHGLG00000001237 or Nme7 or Nme4 or Nme5 or Nme6 or ENSHGLG00000012476 or ENSHGLG00000013537. PMID 3026468.
- ADP + dTTP <=> ATP + dTDP in the cytosol. HMR_4635 (EC 2.7.4.6), encoded by ENSHGLG00000001237 or Nme7 or Nme4 or Nme5 or Nme6 or ENSHGLG00000012476 or ENSHGLG00000013537. PMID 132087.
- ADP + UTP <=> ATP + UDP in the cytosol. HMR_4006 (EC 2.7.4.6), encoded by ENSHGLG00000001237 or Nme7 or Nme4 or Nme5 or Nme6 or ENSHGLG00000012476 or ENSHGLG00000013537. PMID 132087.
- ATP + NH3 + UTP => ADP + CTP + H+ + Pi in the cytosol. HMR_4032 (EC 6.3.4.2), encoded by Ctps2 or ENSHGLG00000019218 or Ctps1. PMID 10064135, 7695960, 8365402, 932036.
- ADP + CTP <=> ATP + CDP in the cytosol. HMR_4028 (EC 2.7.4.6), encoded by ENSHGLG00000001237 or Nme7 or Nme4 or Nme5 or Nme6 or ENSHGLG00000012476 or ENSHGLG00000013537. PMID 132087.
- ATP + glutamine + H2O + UTP => ADP + CTP + glutamate + 2 H+ + Pi in the cytosol. HMR_4194 (EC 6.3.4.2), encoded by Ctps2 or ENSHGLG00000019218 or Ctps1. PMID 16820675, 932036.
- H2O + UTP => H+ + PPi + UMP in the extracellular. HMR_4211 (EC 3.6.1.19), encoded by Itpa. PMID 15652174, 16752921, 17095758.
- 5,6-Dihydrouracil + H2O => 3-ureidopropionate + H+ in the cytosol. HMR_4346 (EC 3.5.2.2), encoded by Dpysl2 or Dpys or Dpysl3. PMID 2827580.
- orotidine-5-phosphate + PPi <=> orotate + PRPP in the cytosol. HMR_4577 (EC 2.4.2.10), encoded by Umps. PMID 6338005.
- (S)-dihydroorotate [cytosol] + ubiquinone [mitochondria] <=> orotate [cytosol] + ubiquinol [mitochondria]. HMR_4575 (EC 1.3.5.2, 1.3.1.14), encoded by Dhodh. PMID 184741, 199900, 216313, 2540819, 3733756, 6186531, 7196415, 8925840, 9179295.
- (S)-dihydroorotate + H2O <=> H+ + N-carbamoyl-L-aspartate in the cytosol. HMR_4608 (EC 3.5.2.3), encoded by Cad. PMID 2903106, 4831620.
- dCTP + H2O => dUTP + NH3 in the cytosol. HMR_4672 (EC 3.5.4.13), no gene assigned.
- dUTP + H2O => dUMP + H+ + PPi in the cytosol. DUTP Diphosphatase (EC 3.6.1.-, 3.6.1.23, 3.6.1.9), no gene assigned.
- dihydrothymine + H2O => 3-ureidoisobutyrate + H+ in the cytosol. HMR_4736 (EC 3.5.2.2), encoded by Dpys. PMID 17065093.
- 3-ureidoisobutyrate + H+ + H2O => CO2 + D-3-amino-isobutanoate + NH3 in the cytosol. HMR_4819 (EC 3.5.1.6), encoded by Upb1. PMID 10542323, 3678231.
- 3-ureidoisobutyrate + 2 H+ + H2O => CO2 + D-3-amino-isobutanoate + NH4+ in the cytosol. Beta-Ureidopropionase (D-3-Amino-Isobutanoate Forming) (EC 3.5.1.6), encoded by Upb1. PMID 11508704, 5773299.
- dADP + H2O + mitooxidized thioredoxin => ADP + mitothioredoxin in the mitochondria. HMR_5415 (EC 1.17.4.1), encoded by ((ENSHGLG00000002971 or Rrm2b) and (Rrm1 or ENSHGLG00000016925) and (Rrm2 or ENSHGLG00000007975) and Txn2) or ((ENSHGLG00000002971 or Rrm2b) and (Rrm1 or ENSHGLG00000016925) and (Rrm2 or ENSHGLG00000007975) and LOC101717182). PMID 5553404, 5671058.
- H+ + mitooxidized thioredoxin + NADPH => mitothioredoxin + NADP+ in the mitochondria. HMR_5417 (EC 1.8.1.9), encoded by Txnrd1 or Txnrd2. PMID 5553404, 5671058.
- thioredoxin + UTP => dUTP + H2O + oxidized thioredoxin in the nucleus. HMR_6622 (EC 1.17.4.1), encoded by ((ENSHGLG00000002971 or Rrm2b) and (Rrm1 or ENSHGLG00000016925) and (Rrm2 or ENSHGLG00000007975) and Txn2) or ((ENSHGLG00000002971 or Rrm2b) and (Rrm1 or ENSHGLG00000016925) and (Rrm2 or ENSHGLG00000007975) and LOC101717182). PMID 6997299, 8483833.
- deoxyuridine + dGTP => dGDP + dUMP + H+ in the mitochondria. HMR_6624 (EC 2.7.1.21), encoded by ENSHGLG00000012386. PMID 11812127.
- dGDP + H2O + mitooxidized thioredoxin => GDP + mitothioredoxin in the mitochondria. HMR_5416 (EC 1.17.4.1), encoded by ((ENSHGLG00000002971 or Rrm2b) and (Rrm1 or ENSHGLG00000016925) and (Rrm2 or ENSHGLG00000007975) and Txn2) or ((ENSHGLG00000002971 or Rrm2b) and (Rrm1 or ENSHGLG00000016925) and (Rrm2 or ENSHGLG00000007975) and LOC101717182). PMID 5553404, 5671058.
- 2-deoxy-D-ribose-1-phosphate + H2O => deoxyribose + Pi in the cytosol. HMR_8072, no gene assigned.
- cytosine + H2O => NH3 + uracil in the cytosol. HMR_8637, no gene assigned.
- H2O + dGTP <=> H+ + PPi + dGMP in the extracellular. 2-Deoxyguanosine 5-Triphosphate Pyrophosphohydrolase (EC 3.6.1.19), encoded by Itpa. PMID 15652174, 16752921, 17095758.
- H2O + dTTP <=> H+ + Pi + dTDP in the extracellular. DTTP Nucleotidohydrolase (EC 3.6.1.39), encoded by Entpd3 or Entpd1 or Entpd8. PMID 1320895, 6097526, 6297538.
- H2O + dTDP <=> H+ + Pi + dTMP in the extracellular. DTDP Diphosphohydrolase (EC 3.6.1.5), encoded by Entpd3 or Entpd1 or Entpd8. PMID 15652174, 16752921, 17095758.